Organism: Paenilisteria riparia FSL S10-1204. Proteins placed by automatic annotation (unreviewed entries).

Sub-pathway: prephenate from chorismate
Step 1 of 1: chorismate mutase (EC 5.4.99.5). Genes: PRIP_11944 (W7D3Y1)
  chorismate = prephenate [RHEA:13897]

Pathway: prephenate biosynthesis (metabolic intermediate biosynthesis) in Paenilisteria riparia FSL S10-1204.
